# Protein homeostasis > ubiquitin-proteasome system > N-degron pathways > Pro/N-degron pathway > GID ubiquitination complex

Organism: Dioscorea dumetorum
Source: MapMan bin assignment (PLAZA 5.0)

Protein homeostasis > ubiquitin-proteasome system > N-degron pathways > Pro/N-degron pathway > GID ubiquitination complex > component RanBPM/GID1 (4):
- DDU132G0015
- DDU556G0044
- DDU556G0229
- DDU879G0038

Protein homeostasis > ubiquitin-proteasome system > N-degron pathways > Pro/N-degron pathway > GID ubiquitination complex > ubiquitin ligase component GID2 (2):
- DDU866G0001
- DDU274G0528

Protein homeostasis > ubiquitin-proteasome system > N-degron pathways > Pro/N-degron pathway > GID ubiquitination complex > ubiquitin-conjugating component GID3 (3):
DDU914G0208, DDU407G0595, DDU895G0010

Protein homeostasis > ubiquitin-proteasome system > N-degron pathways > Pro/N-degron pathway > GID ubiquitination complex > N-recognin component GID4/GID10 (2):
DDU059G0201, DDU188G0001

Protein homeostasis > ubiquitin-proteasome system > N-degron pathways > Pro/N-degron pathway > GID ubiquitination complex > component GID5 (1):
DDU801G0160

Protein homeostasis > ubiquitin-proteasome system > N-degron pathways > Pro/N-degron pathway > GID ubiquitination complex > deubiquitinase component (GID6/UBP14) (1):
DDU482G0104

Protein homeostasis > ubiquitin-proteasome system > N-degron pathways > Pro/N-degron pathway > GID ubiquitination complex > component GID7 (4):
- DDU407G0428
- DDU479G0101
- DDU692G0005
- DDU693G0030

Protein homeostasis > ubiquitin-proteasome system > N-degron pathways > Pro/N-degron pathway > GID ubiquitination complex > component GID8 (2):
DDU243G0020 DDU272G0392

Identifier: 19.2.1.3.1
Parent bin: Protein homeostasis > ubiquitin-proteasome system > N-degron pathways > Pro/N-degron pathway
Child terms with annotated genes: Protein homeostasis > ubiquitin-proteasome system > N-degron pathways > Pro/N-degron pathway > GID ubiquitination complex > component RanBPM/GID1 (4); Protein homeostasis > ubiquitin-proteasome system > N-degron pathways > Pro/N-degron pathway > GID ubiquitination complex > ubiquitin ligase component GID2 (2); Protein homeostasis > ubiquitin-proteasome system > N-degron pathways > Pro/N-degron pathway > GID ubiquitination complex > ubiquitin-conjugating component GID3 (3); Protein homeostasis > ubiquitin-proteasome system > N-degron pathways > Pro/N-degron pathway > GID ubiquitination complex > N-recognin component GID4/GID10 (2); Protein homeostasis > ubiquitin-proteasome system > N-degron pathways > Pro/N-degron pathway > GID ubiquitination complex > component GID5 (1); Protein homeostasis > ubiquitin-proteasome system > N-degron pathways > Pro/N-degron pathway > GID ubiquitination complex > deubiquitinase component (GID6/UBP14) (1); Protein homeostasis > ubiquitin-proteasome system > N-degron pathways > Pro/N-degron pathway > GID ubiquitination complex > component GID7 (4); Protein homeostasis > ubiquitin-proteasome system > N-degron pathways > Pro/N-degron pathway > GID ubiquitination complex > component GID8 (2)
